One subsystem of EMBL GEMs Desulfomonile tiedjei DSM 6799, a genome-scale metabolic model of Desulfomonile tiedjei DSM 6799: 8 reactions and 7 genes.
The model file names no subsystems; reactions are grouped by the subsystem or pathway that their identifiers have in BiGG, VMH, KEGG or MetaCyc, so a group may be only a fragment of its pathway.

- Allantoin + H2O => Allantoate + H+ in the cytosol. Allantoinase (EC 3.5.2.5), no gene assigned.
- Cyanate + 3 H+ + Bicarbonate => 2 CO2 + Ammonium in the cytosol. Cyanate aminohydrolase (EC 4.2.1.104), encoded by WP_014808104.1.
- CO2 + 5,10-Methylenetetrahydrofolate + Nicotinamide adenine dinucleotide - reduced + Ammonium => Glycine + Nicotinamide adenine dinucleotide + 5,6,7,8-Tetrahydrofolate in the cytosol. GLYCL 2 (EC 2.1.2.10), encoded by WP_014809321.1.
- H+ + Nitrous oxide + Nicotinamide adenine dinucleotide - reduced => H2O + Nicotinamide adenine dinucleotide + Nitrogen in the cytosol. Nitrous oxide reductase (nadh) (EC 1.7.99.6), encoded by WP_041287082.1.
- 2 H+ + Nitrate + 2 Reduced ferredoxin => H2O + Nitrite + 2 Oxidized ferredoxin in the cytosol. Ferredoxin-nitrate reductase (EC 1.7.7.2), encoded by WP_014811890.1.
- 8 H+ + Nitrite + 6 Reduced ferredoxin => 2 H2O + Ammonium + 6 Oxidized ferredoxin in the cytosol. Ferredoxin-Nitrite Reductase (EC 1.7.7.1), encoded by WP_014809415.1.
- Menaquinol 8 [cytosol] + 2 Nitric oxide [periplasm] => Menaquinone 8 [cytosol] + H2O [periplasm] + Nitrous oxide [periplasm]. Nitric Oxide reductase (cytochrome b) periplasmic, encoded by WP_083846728.1.
- 2 H+ + H2O + (-)-Ureidoglycolate => CO2 + Glyoxylate + 2 Ammonium in the cytosol. Ureidoglycolate hydrolase (EC 3.5.3.19), encoded by WP_014809180.1.

Genes: WP_014808104.1, WP_014809321.1, WP_041287082.1, WP_014811890.1, WP_014809415.1, WP_083846728.1, WP_014809180.1

Subsystem: Nitrogen metabolism